Sulfur relay system - Turicibacter bilis
KEGG pathway tbb04122
Organism: Turicibacter bilis (Prokaryotes > Bacteria > other Bacillota > Turicibacter)
The steps and any description are KEGG's general ones. This genome's genes are matched to them by orthology.
Class: Genetic Information Processing > Folding, sorting and degradation

Ubiquitin and ubiquitin-like proteins (Ubls) are signalling messengers that control many cellular functions, such as cell proliferation, apoptosis, and DNA repair. It is suggested that Ub-protein modification evolved from prokaryotic sulfurtransfer systems. Molybdenum cofactor (Moco) and thiamin are sulfur-containing cofactors whose biosynthesis includes a key sulfur transfer step that uses unique sulfur carrier proteins, MoaD and ThiS. Ubiquitin, MoaD, and ThiS are all structurally related proteins whose C-termini are activated through adenylation by homologous E1-like enzymes. s2T biosynthesis may share similar chemistry with Moco and thiamin synthesis. In Saccharomyces cerevisiae, Urm1 and Uba4 function as part of a ubl protein conjugation system, though they have sequence homology to bacterial sulfur-transfer enzymes and the ability to function in sulfur transfer.

## Interactions and regulation (reference wiring, genes placed by orthology)
- Key: -> activation, -| inhibition, => induced expression, =| repressed expression, --- binding, -+- dissociation, ..> indirect effect, -/- lost interaction, ... state change.
- J0J69_13105 [iscS] -> thiI

## Genes
- J0J69_13105: cysteine desulfurase [K04487; EC 2.8.1.7]
- mnmA (J0J69_02775): tRNA 2-thiouridine(34) synthase MnmA [K00566; EC 2.8.1.13]
- moaA (J0J69_00905): GTP 3',8-cyclase MoaA [K03639; EC 4.1.99.22]
- moaC (J0J69_00885): cyclic pyranopterin monophosphate synthase MoaC [K03637; EC 4.6.1.17]
- J0J69_00920: MogA/MoaB family molybdenum cofactor biosynthesis protein [K03831; EC 2.7.7.75]
- thiI (J0J69_13110): tRNA 4-thiouridine(8) synthase ThiI [K03151; EC 2.8.1.4]
